Aminoacyl-tRNA biosynthesis - Leuconostoc koreense
KEGG pathway lkn00970
Organism: Leuconostoc koreense (Prokaryotes > Bacteria > Bacilli > Leuconostoc)
The steps and any description are KEGG's general ones. This genome's genes are matched to them by orthology.
Only part of this genome's gene assignments is listed here.
Class: Genetic Information Processing > Translation

[Reactions]
* L-Alanine => L-Alanyl-tRNA. ATP + L-Alanine + tRNA(Ala) <=> AMP + Diphosphate + L-Alanyl-tRNA (R03038, EC 6.1.1.7). Catalysed by alanyl-tRNA synthetase: alaS (FGL74_07285).
* L-Asparagine => L-Asparaginyl-tRNA(Asn). ATP + L-Asparagine + tRNA(Asn) <=> AMP + Diphosphate + L-Asparaginyl-tRNA(Asn) (R03648, EC 6.1.1.22). Catalysed by asparaginyl-tRNA synthetase: asnS (FGL74_01765).
* L-Asparaginyl-tRNA(Asn) => L-Aspartyl-tRNA(Asn). L-Asparaginyl-tRNA(Asn) + L-Glutamate + Orthophosphate + ADP <=> L-Aspartyl-tRNA(Asn) + L-Glutamine + ATP + H2O (R04212, EC 6.3.5.6). Catalysed by aspartyl-tRNA(Asn)/glutamyl-tRNA(Gln) amidotransferase subunit A: gatA (FGL74_02720); aspartyl-tRNA(Asn)/glutamyl-tRNA(Gln) amidotransferase subunit B: gatB (FGL74_02715); aspartyl-tRNA(Asn)/glutamyl-tRNA(Gln) amidotransferase subunit C: gatC (FGL74_02725).
* Glutaminyl-tRNA => L-Glutamyl-tRNA(Gln). Glutaminyl-tRNA + L-Glutamate + Orthophosphate + ADP <=> L-Glutamyl-tRNA(Gln) + L-Glutamine + ATP + H2O (R03905, EC 6.3.5.7). Catalysed by aspartyl-tRNA(Asn)/glutamyl-tRNA(Gln) amidotransferase subunit A: gatA; aspartyl-tRNA(Asn)/glutamyl-tRNA(Gln) amidotransferase subunit B: gatB; aspartyl-tRNA(Asn)/glutamyl-tRNA(Gln) amidotransferase subunit C: gatC.
* Glycine => Glycyl-tRNA(Gly). ATP + Glycine + tRNA(Gly) <=> AMP + Diphosphate + Glycyl-tRNA(Gly) (R03654, EC 6.1.1.14). Catalysed by glycyl-tRNA synthetase alpha chain: glyQ (FGL74_01065).
* L-Lysine => L-Lysyl-tRNA. ATP + L-Lysine + tRNA(Lys) <=> AMP + Diphosphate + L-Lysyl-tRNA (R03658, EC 6.1.1.6). Catalysed by lysyl-tRNA synthetase, class II: lysS (FGL74_06545).
* L-Methionine => L-Methionyl-tRNA. ATP + L-Methionine + tRNA(Met) <=> AMP + Diphosphate + L-Methionyl-tRNA (R03659, EC 6.1.1.10). Catalysed by methionyl-tRNA synthetase: metG (FGL74_05950).
* L-Phenylalanine => L-Phenylalanyl-tRNA(Phe). ATP + L-Phenylalanine + tRNA(Phe) <=> AMP + Diphosphate + L-Phenylalanyl-tRNA(Phe) (R03660, EC 6.1.1.20). Catalysed by phenylalanyl-tRNA synthetase alpha chain: pheS (FGL74_06745).
* L-Serine => L-Seryl-tRNA(Ser). ATP + L-Serine + tRNA(Ser) <=> AMP + Diphosphate + L-Seryl-tRNA(Ser) (R03662, EC 6.1.1.11). Catalysed by seryl-tRNA synthetase: serS (FGL74_05370).
* L-Threonine => L-Threonyl-tRNA(Thr). ATP + L-Threonine + tRNA(Thr) <=> AMP + Diphosphate + L-Threonyl-tRNA(Thr) (R03663, EC 6.1.1.3). Catalysed by threonyl-tRNA synthetase: thrS (FGL74_07845).
* L-Tryptophan => L-Tryptophanyl-tRNA(Trp). ATP + L-Tryptophan + tRNA(Trp) <=> AMP + Diphosphate + L-Tryptophanyl-tRNA(Trp) (R03664, EC 6.1.1.2). Catalysed by tryptophanyl-tRNA synthetase: trpS (FGL74_03700).
* L-Aspartate => L-Aspartyl-tRNA(Asp). tRNA(Asp) + L-Aspartate + ATP <=> L-Aspartyl-tRNA(Asp) + Diphosphate + AMP (R05577, EC 6.1.1.12). Catalysed by aspartyl-tRNA synthetase: aspS (FGL74_01455).
* L-Serine => L-Seryl-tRNA(Sec). ATP + L-Serine + tRNA(Sec) <=> AMP + Diphosphate + L-Seryl-tRNA(Sec) (R08218, EC 6.1.1.11). Catalysed by seryl-tRNA synthetase: serS.

[Other genes on the map]
* FGL74_06550: tRNA-Asn [K14220]
* FGL74_04775: tRNA-Asp [K14221]
* FGL74_03580: tRNA-His [K14226]
* FGL74_05355: tRNA-Phe [K14231]
